Pinene, camphor and geraniol degradation - Salicibibacter kimchii
KEGG pathway rue00907
Organism: Salicibibacter kimchii (Prokaryotes > Bacteria > Bacilli > Salicibibacter)
Derived from the reference map by orthology, which does not show that the pathway is active here.
Only part of this genome's gene assignments is listed here.
Class: Metabolism > Metabolism of terpenoids and polyketides

Reactions
  3-Hydroxy-3-(4-methylpent-3-en-1-yl)glutaryl-CoA => 7-Methyl-3-oxo-6-octenoyl-CoA. 3-Hydroxy-3-(4-methylpent-3-en-1-yl)glutaryl-CoA <=> 7-Methyl-3-oxo-6-octenoyl-CoA + Acetate (R08090, EC 4.1.3.4). Catalysed by hydroxymethylglutaryl-CoA lyase: DT065_10120.
  7-Methyl-3-oxo-6-octenoyl-CoA => 5-Methylhex-4-enoyl-CoA. 7-Methyl-3-oxo-6-octenoyl-CoA + CoA <=> 5-Methylhex-4-enoyl-CoA + Acetyl-CoA (R08091, EC 2.3.1.16). Catalysed by acetyl-CoA acyltransferase: DT065_09330, DT065_13220, DT065_16670.
  5-Methyl-3-oxo-4-hexenoyl-CoA => 3-Methylcrotonyl-CoA. 5-Methyl-3-oxo-4-hexenoyl-CoA + CoA <=> 3-Methylcrotonyl-CoA + Acetyl-CoA (R08095, EC 2.3.1.16). Catalysed by acetyl-CoA acyltransferase: DT065_09330, DT065_13220, DT065_16670.
